Lipid IV(A) biosynthesis in Acetobacter pasteurianus

Class: Glycolipid biosynthesis. Proteins placed by automatic annotation (unreviewed entries).

Sub-pathway: lipid IV(A) from (3R)-3-hydroxytetradecanoyl-[acyl-carrier-protein] and UDP-N-acetyl-alpha-D-glucosamine
Step 2 of 6: UDP-3-O-acyl-N-acetylglucosamine deacetylase (EC 3.5.1.108). Genes: lpxC (APE01nite_05200, A0A4Y3TSL7)
  a UDP-3-O-[(3R)-3-hydroxyacyl]-N-acetyl-alpha-D-glucosamine + H2O = a UDP-3-O-[(3R)-3-hydroxyacyl]-alpha-D-glucosamine + acetate [RHEA:67816]
Step 6 of 6: tetraacyldisaccharide 4'-kinase (EC 2.7.1.130). Genes: lpxK (APE01nite_03610, A0A4Y3TS40)
  a lipid A disaccharide + ATP = a lipid IVA + ADP + H(+) [RHEA:67840]
